Glutathione biosynthesis in Bombycilla garrulus

Class: Sulfur metabolism. Proteins placed by automatic annotation (unreviewed entries).

Sub-pathway: glutathione from L-cysteine and L-glutamate
Step 1 of 2: glutamate--cysteine ligase (EC 6.3.2.2). Genes: Gclc (BOMGAR_R05056, A0A7L1MMT2)
  L-cysteine + L-glutamate + ATP = gamma-L-glutamyl-L-cysteine + ADP + phosphate + H(+) [RHEA:13285]
Step 2 of 2: glutathione synthase (EC 6.3.2.3). Genes: Gss (BOMGAR_R00973, A0A7L1M5V6)
  gamma-L-glutamyl-L-cysteine + glycine + ATP = glutathione + ADP + phosphate + H(+) [RHEA:13557]
  gamma-L-glutamyl-(2S)-2-aminobutanoate + glycine + ATP = ophthalmate + ADP + phosphate + H(+) [RHEA:72075]

Not placed at a step:
Other members. Genes: Gclm (BOMGAR_R06189, A0A7L1M3U4)
